MapMan bin: RNA biosynthesis > RNA polymerase II-dependent transcription > transcription co-activation > MEDIATOR complex > head module
Species: Sorghum bicolor
Database: MapMan bin assignment (PLAZA 5.0)
Identifier: 15.3.4.4.1
Parent bin: RNA biosynthesis > RNA polymerase II-dependent transcription > transcription co-activation > MEDIATOR complex
Child terms with annotated genes: RNA biosynthesis > RNA polymerase II-dependent transcription > transcription co-activation > MEDIATOR complex > head module > component MED6 (1); RNA biosynthesis > RNA polymerase II-dependent transcription > transcription co-activation > MEDIATOR complex > head module > component MED30 (1); RNA biosynthesis > RNA polymerase II-dependent transcription > transcription co-activation > MEDIATOR complex > head module > component MED8 (3); RNA biosynthesis > RNA polymerase II-dependent transcription > transcription co-activation > MEDIATOR complex > head module > component MED11 (2); RNA biosynthesis > RNA polymerase II-dependent transcription > transcription co-activation > MEDIATOR complex > head module > component MED17 (1); RNA biosynthesis > RNA polymerase II-dependent transcription > transcription co-activation > MEDIATOR complex > head module > component MED18 (1); RNA biosynthesis > RNA polymerase II-dependent transcription > transcription co-activation > MEDIATOR complex > head module > component MED19 (2); RNA biosynthesis > RNA polymerase II-dependent transcription > transcription co-activation > MEDIATOR complex > head module > component MED20 (1); RNA biosynthesis > RNA polymerase II-dependent transcription > transcription co-activation > MEDIATOR complex > head module > component MED22 (2); RNA biosynthesis > RNA polymerase II-dependent transcription > transcription co-activation > MEDIATOR complex > head module > component MED28 (1)

RNA biosynthesis > RNA polymerase II-dependent transcription > transcription co-activation > MEDIATOR complex > head module > component MED6 (1):
- LOC8080033 (mediator of RNA polymerase II transcription subunit 6)

RNA biosynthesis > RNA polymerase II-dependent transcription > transcription co-activation > MEDIATOR complex > head module > component MED30 (1):
LOC8070965

RNA biosynthesis > RNA polymerase II-dependent transcription > transcription co-activation > MEDIATOR complex > head module > component MED8 (3):
- LOC8074201 (mediator of RNA polymerase II transcription subunit 8)
- Sobic.004G156666
- Sobic.006G073001

RNA biosynthesis > RNA polymerase II-dependent transcription > transcription co-activation > MEDIATOR complex > head module > component MED11 (2):
- LOC8079437 (mediator of RNA polymerase II transcription subunit 11)
- LOC8077657 (mediator of RNA polymerase II transcription subunit 11)

RNA biosynthesis > RNA polymerase II-dependent transcription > transcription co-activation > MEDIATOR complex > head module > component MED17 (1):
LOC8072356

RNA biosynthesis > RNA polymerase II-dependent transcription > transcription co-activation > MEDIATOR complex > head module > component MED18 (1):
- LOC8082887 (mediator of RNA polymerase II transcription subunit 18)

RNA biosynthesis > RNA polymerase II-dependent transcription > transcription co-activation > MEDIATOR complex > head module > component MED19 (2):
LOC110437015 LOC110437461

RNA biosynthesis > RNA polymerase II-dependent transcription > transcription co-activation > MEDIATOR complex > head module > component MED20 (1):
- LOC110432278 (mediator of RNA polymerase II transcription subunit 20a-like)

RNA biosynthesis > RNA polymerase II-dependent transcription > transcription co-activation > MEDIATOR complex > head module > component MED22 (2):
- LOC8061360 (mediator of RNA polymerase II transcription subunit 22a)
- LOC8062122 (mediator of RNA polymerase II transcription subunit 22a)

RNA biosynthesis > RNA polymerase II-dependent transcription > transcription co-activation > MEDIATOR complex > head module > component MED28 (1):
LOC8076010
